Tricarboxylic acid cycle in Homarus americanus

Class: Carbohydrate metabolism. Proteins placed by automatic annotation (unreviewed entries).

Sub-pathway: succinate from succinyl-CoA (ligase route)
Step 1 of 1: succinate--CoA ligase (ADP-forming) (EC 6.2.1.5); succinate--CoA ligase (GDP-forming) (EC 6.2.1.4). Genes: Sucla2-L (Hamer_G017692, A0A8J5MJM5)
  succinate + ATP + CoA = succinyl-CoA + ADP + phosphate [RHEA:17661]
  GTP + succinate + CoA = succinyl-CoA + GDP + phosphate [RHEA:22120]
Step 1 of 1: succinate--CoA ligase (GDP-forming) (EC 6.2.1.4). Genes: SUCLG2-L (Hamer_G008587, A0A8J5N586)
  GTP + succinate + CoA = succinyl-CoA + GDP + phosphate [RHEA:22120]

Sub-pathway: fumarate from succinate (eukaryal route)
Step 1 of 1: succinate dehydrogenase (EC 1.3.5.1). Genes: sdha-L (Hamer_G019436, A0A8J5MUT9)
  a quinone + succinate = fumarate + a quinol [RHEA:40523]

Not placed at a step:
Other members. Genes: fh-L1 (Hamer_G024203, A0A8J5MPK4), Hamer_G004342 (A0A8J5MTE3)
